Secondary metabolism > phenolics > p-coumaroyl-CoA biosynthesis > phenylalanine ammonia lyase activity > phenylalanine ammonia lyase (PAL)
Citrus clementina, MapMan bin assignment (PLAZA 5.0)

Identifier: 9.2.1.1.1
Parent bin: Secondary metabolism > phenolics > p-coumaroyl-CoA biosynthesis > phenylalanine ammonia lyase activity

Genes assigned to this bin (6):
- LOC18033836 (phenylalanine ammonia-lyase 1)
- LOC18038827 (phenylalanine ammonia-lyase)
- LOC18045747 (phenylalanine ammonia-lyase)
- LOC18038722 (phenylalanine ammonia-lyase)
- LOC18034906 (phenylalanine ammonia-lyase)
- LOC18043571 (phenylalanine ammonia-lyase)
